Organism: Triticum aestivum
Source: MapMan bin assignment (PLAZA 5.0)

Genes assigned to this bin (6):
- LOC123149524 (transcription initiation factor TFIID subunit 1)
- LOC123149526 (transcription initiation factor TFIID subunit 1-like)
- LOC123160309 (transcription initiation factor TFIID subunit 1)
- LOC123160311 (transcription initiation factor TFIID subunit 1)
- LOC123164333 (transcription initiation factor TFIID subunit 1)
- LOC123164334 (transcription initiation factor TFIID subunit 1)

MapMan bin: RNA biosynthesis > RNA polymerase II-dependent transcription > transcription co-activation > SAGA complex > SPT recruitment module > component HAF/TAF1
Identifier: 15.3.4.3.3.4
Parent bin: RNA biosynthesis > RNA polymerase II-dependent transcription > transcription co-activation > SAGA complex > SPT recruitment module
